Fatty acid beta-oxidation in Xanthomarina maritima

Class: Lipid metabolism. Proteins placed by automatic annotation (unreviewed entries).

Member: 3-hydroxyacyl-CoA dehydrogenase (EC 1.1.1.35). Genes: FVF61_06585 (A0A5D0GAH9)
  a (3S)-3-hydroxyacyl-CoA + NAD(+) = a 3-oxoacyl-CoA + NADH + H(+) [RHEA:22432]
